Homologous recombination - Nautilia profundicola
KEGG pathway nam03440
Organism: Nautilia profundicola (Prokaryotes > Bacteria > Campylobacterota > Nautilia)
Projected from a reference pathway through KEGG orthologs, so not all of it need apply to this organism.
Class: Genetic Information Processing > Replication and repair

[Genes]
  recJ (NAMH_0254): single-stranded-DNA-specific exonuclease RecJ [K07462; EC 3.1.-.-]
  ssb (NAMH_1363): single-strand binding protein [K03111]
  recR (NAMH_0927): recombination protein RecR [K06187]
  recA (NAMH_0276): protein RecA [K03553]
  ruvA (NAMH_0946): holliday junction DNA helicase RuvA [K03550]
  ruvB (NAMH_0683): holliday junction DNA helicase RuvB [K03551; EC 5.6.2.4]
  ruvC (NAMH_1806): crossover junction endodeoxyribonuclease RuvC [K01159; EC 3.1.21.10]
  NAMH_0864: ATP-dependent DNA helicase RecG [K03655; EC 5.6.2.4]
  NAMH_1334: DNA polymerase III alpha subunit [K02337; EC 2.7.7.7]
  dnaN (NAMH_0002): DNA polymerase III, beta subunit [K02338; EC 2.7.7.7]
  NAMH_1489: DNA polymerase III, subunits gamma and tau [K02343; EC 2.7.7.7]
  NAMH_1256: DNA polymerase III, delta [K02340; EC 2.7.7.7]
  NAMH_1212: DNA polymerase III delta prime subunit HolB [K02341; EC 2.7.7.7]
  NAMH_1017: exonuclease [K02342; EC 2.7.7.7]
  NAMH_1278: DNA polymerase III PolC-type [K02342; EC 2.7.7.7]
  NAMH_0154: exonuclease family [K02342; EC 2.7.7.7]
  priA (NAMH_1130): primosomal protein N' [K04066; EC 5.6.2.4]
